Pathway: Steroid degradation - Mycobacterium senriense
KEGG pathway mser00984
Organism: Mycobacterium senriense (Prokaryotes > Bacteria > Actinomycetota > Mycobacterium)
Projected from a reference pathway through KEGG orthologs, so not all of it need apply to this organism.
Only part of this genome's gene assignments is listed here.
Class: Metabolism > Xenobiotics biodegradation and metabolism

[Reactions]
Cholesterol => Cholest-4-en-3-one. Cholesterol + Oxygen <=> Cholest-4-en-3-one + Hydrogen peroxide (R01459, EC 1.1.3.6). Catalysed by cholesterol oxidase: choD (MTY59_05720).
Androsta-1,4-diene-3,17-dione => 9alpha-Hydroxyandrosta-1,4-diene-3,17-dione. Androsta-1,4-diene-3,17-dione + 2 Reduced ferredoxin + 2 H+ + Oxygen <=> 9alpha-Hydroxyandrosta-1,4-diene-3,17-dione + 2 Oxidized ferredoxin + H2O (R09860, EC 1.14.15.30). Catalysed by 3-ketosteroid 9alpha-monooxygenase subunit B: hmp (MTY59_24270).
3-Hydroxy-5,9,17-trioxo-4,5:9,10-disecoandrosta-1(10),2-dien-4-oate => 3-[(3aS,4S,7aS)-7a-Methyl-1,5-dioxo-octahydro-1H-inden-4-yl]propanoate. 3-Hydroxy-5,9,17-trioxo-4,5:9,10-disecoandrosta-1(10),2-dien-4-oate + H2O <=> 3-[(3aS,4S,7aS)-7a-Methyl-1,5-dioxo-octahydro-1H-inden-4-yl]propanoate + (2Z,4Z)-2-Hydroxyhexa-2,4-dienoate (R09883, EC 3.7.1.17). Catalysed by 4,5:9,10-diseco-3-hydroxy-5,9,17-trioxoandrosta-1(10),2-diene-4-oate hydrolase: bphD (MTY59_24290).
3-[(3aS,4S,7aS)-7a-Methyl-1,5-dioxo-octahydro-1H-inden-4-yl]propanoate => 3-[(3aS,4S,7aS)-7a-Methyl-1,5-dioxo-octahydro-1H-inden-4-yl]propanoyl-CoA. ATP + 3-[(3aS,4S,7aS)-7a-Methyl-1,5-dioxo-octahydro-1H-inden-4-yl]propanoate + CoA <=> AMP + Diphosphate + 3-[(3aS,4S,7aS)-7a-Methyl-1,5-dioxo-octahydro-1H-inden-4-yl]propanoyl-CoA (R10769, EC 6.2.1.41). Catalysed by HIP---CoA ligase: fadD3 (MTY59_24390), MTY59_27620.
3-[(3aS,4S,7aS)-7a-Methyl-1,5-dioxo-octahydro-1H-inden-4-yl]propanoyl-CoA <=> 3-[(3aS,4S,5R,7aS)-5-Hydroxy-7a-methyl-1-oxooctahydro-1H-inden-4-yl]propanoyl-CoA (R13475, EC 1.1.-.-). Catalysed by hydroxylacyl dehydrogenase: MTY59_24410.
3-[(3aS,4S,5R,7aS)-5-Hydroxy-7a-methyl-1-oxooctahydro-1H-inden-4-yl]propanoyl-CoA => (2E)-3-[(3aS,4S,5R,7aS)-5-Hydroxy-7a-methyl-1-oxooctahydro-1H-inden-4-yl]prop-2-enoyl-CoA. 3-[(3aS,4S,5R,7aS)-5-Hydroxy-7a-methyl-1-oxooctahydro-1H-inden-4-yl]propanoyl-CoA + Acceptor <=> (2E)-3-[(3aS,4S,5R,7aS)-5-Hydroxy-7a-methyl-1-oxooctahydro-1H-inden-4-yl]prop-2-enoyl-CoA + Reduced acceptor (R13476, EC 1.3.99.-). Catalysed by 5OH-HIP-CoA dehydrogenase: fadE33 (MTY59_24360).
(3aS,4S,5R,7aS)-5-Hydroxy-7a-methyl-1-oxooctahydro-1H-indene-4-carboxyl-CoA <=> (7aS)-7a-Methyl-1,5-dioxo-2,3,5,6,7,7a-hexahydro-1H-indene-4-carboxyl-CoA (R13480). Catalysed by hydroxylacyl dehydrogenase: MTY59_24410.
7-Carboxy-4-methyl-5-oxoheptanoyl-CoA => (2E)-7-Carboxy-4-methyl-5-oxohept-2-enoyl-CoA. 7-Carboxy-4-methyl-5-oxoheptanoyl-CoA + Acceptor <=> (2E)-7-Carboxy-4-methyl-5-oxohept-2-enoyl-CoA + Reduced acceptor (R13484, EC 1.3.99.-). Catalysed by acyl-CoA dehydrogenase: fadE31 (MTY59_24380).
(2E)-7-Carboxy-4-methyl-5-oxohept-2-enoyl-CoA => 7-Carboxy-3-hydroxy-4-methyl-5-oxoheptanoyl-CoA. (2E)-7-Carboxy-4-methyl-5-oxohept-2-enoyl-CoA + H2O <=> 7-Carboxy-3-hydroxy-4-methyl-5-oxoheptanoyl-CoA (R13485, EC 4.2.1.-). Catalysed by enoyl-CoA hydratase: MTY59_16080.
(25S)-3-Oxocholest-4-en-26-oyl-CoA => 3-Oxocholest-4,24-dien-26-oyl-CoA. (25S)-3-Oxocholest-4-en-26-oyl-CoA + Acceptor <=> 3-Oxocholest-4,24-dien-26-oyl-CoA + Reduced acceptor (R13463, EC 1.3.99.-). Catalysed by 3-oxocholest-4-en-26-oyl-CoA dehydrogenase beta subunit: fadE27 (MTY59_24920), MTY59_31560.
Cholest-4-en-3-one => (25R)-3-Oxocholest-4-en-26-oate. Cholest-4-en-3-one + 6 Reduced [2Fe-2S] ferredoxin + 3 Oxygen <=> (25R)-3-Oxocholest-4-en-26-oate + 6 Oxidized [2Fe-2S] ferredoxin + 4 H2O (R11361, EC 1.14.15.28). Catalysed by cholest-4-en-3-one 26-monooxygenase: cyp142 (MTY59_18160), cyp142 (MTY59_19930), MTY59_24830.
(25R)-3-Oxocholest-4-en-26-oyl-CoA <=> (25S)-3-Oxocholest-4-en-26-oyl-CoA (R13462, EC 5.1.99.4). Catalysed by alpha-methylacyl-CoA racemase: MTY59_00980.
3-Oxochol-4-en-24-oyl-CoA => 3-Oxochol-4,22-dien-24-oyl-CoA. 3-Oxochol-4-en-24-oyl-CoA + Acceptor <=> 3-Oxochol-4,22-dien-24-oyl-CoA + Reduced acceptor (R13468, EC 1.3.99.-). Catalysed by 3-oxochol-4-en-24-oyl-CoA dehydrogenase: fadE34 (MTY59_23980).
3-Oxopregnene-20-carboxyl-CoA => 3-Oxo-4,17-pregnadiene-20-carboxyl-CoA. 3-Oxopregnene-20-carboxyl-CoA + Acceptor <=> 3-Oxo-4,17-pregnadiene-20-carboxyl-CoA + Reduced acceptor (R13472). Catalysed by 3-oxo-4-pregnene-20-carboxyl-CoA dehydrogenase alpha subunit: fadE28 (MTY59_24580); 3-oxo-4-pregnene-20-carboxyl-CoA dehydrogenase beta subunit: fadE29 (MTY59_24590).
17-Hydroxy-3-oxo-4-pregnene-20-carboxyl-CoA => Propanoyl-CoA + Androstenedione. 17-Hydroxy-3-oxo-4-pregnene-20-carboxyl-CoA <=> Androstenedione + Propanoyl-CoA (R13474, EC 4.1.3.-). Catalysed by 17-hydroxy-3-oxo-4-pregnene-20-carboxyl-CoA lyase: ltp2 (MTY59_24620).
